# Lipid metabolism > lipid trafficking > endoplasmic reticulum-plastid lipid transfer > TGD lipid importer complex > permease component TGD1

Organism: Eragrostis curvula
Source: MapMan bin assignment (PLAZA 5.0)

Genes assigned to this bin (2):
- EJB05_54097
- EJB05_54605

Identifier: 5.8.2.2.1
Parent bin: Lipid metabolism > lipid trafficking > endoplasmic reticulum-plastid lipid transfer > TGD lipid importer complex
